Maob
Organism: Rattus norvegicus (translated from human by orthology)
Identifier: P19643
Protein name: Amine oxidase [flavin-containing] B

Regulation collected from pathway and interaction resources:
1. Signalling regulators without a cited paper, each activates Maob: A0A8I6AIZ9, ENSRNOG00000066746, Mir100hgl [Wang]
2. Signalling regulators without a cited paper, each inhibits Maob: Prdx3 [Wang]
3. Sp1 (Transcription factor Sp1) induces transcription of Maob [DoRothEA-A, ExTRI, HTRI, HTRIdb, NTNU.Curated, SIGNOR, TRRUST, DoRothEA confidence A; PMID 11259630, 11956220, 12855685, 14697878, 15024015, 15279563, 19401466, 20980443]
4. Sp3 represses transcription of Maob [DoRothEA-A, ExTRI, GEREDB, HTRI, HTRIdb, NTNU.Curated, SIGNOR, TRRUST, DoRothEA confidence A; PMID 11259630, 11956220, 12855685, 15024015, 15279563]
5. Klf11 induces transcription of Maob [ExTRI, HTRI, HTRIdb, DoRothEA confidence D; PMID 15024015, 22890201]
6. Sp4 induces transcription of Maob [ExTRI, NTNU.Curated, SIGNOR, TRRUST, DoRothEA confidence D; PMID 11259630, 15279563]
7. Cdca7l represses transcription of Maob [TRRUST; PMID 20980443]
8. Eapp represses transcription of Maob [TRRUST; PMID 20980443]
9. Esrra (Steroid hormone receptor ERR1) induces transcription of Maob [ExTRI, NTNU.Curated; PMID 16484337]
10. Klf10 induces transcription of Maob [ExTRI, NTNU.Curated; PMID 15024015]
11. Rara induces transcription of Maob [DoRothEA-A, ExTRI, HTRI, HTRIdb, NTNU.Curated, TRRUST, DoRothEA confidence A; PMID 19401466]
12. Rxra induces transcription of Maob [ExTRI, NTNU.Curated; PMID 19401466]
13. Binding partners, no direction known: Maob [HINT, HPRD; PMID 11753429, 12913124, 15027868, 15710600, 16129825, 16366596, 16605246, 17915852, 18426226, 19053775, 20855894, 21175212, 21978362, 22282722, 24642166, 27977122, 29648817, 31917923, 32459875, 34262643, 35300078, 37250172]